# Idua
Organism: Rattus norvegicus (translated from human by orthology)
Identifier: D3ZE16

Regulation collected from pathway and interaction resources:
Binding partners, no direction known: Mpp3 [HPRD, SPIKE; PMID 16169070]